Organism: Rhizosphaericola mali. Proteins placed by automatic annotation (unreviewed entries).

Sub-pathway: AMP from IMP
Step 1 of 2: adenylosuccinate synthase (EC 6.3.4.4). Genes: purA (E0W69_016460, A0A5P2GAG9)
  IMP + L-aspartate + GTP = N(6)-(1,2-dicarboxyethyl)-AMP + GDP + phosphate + 2 H(+) [RHEA:15753]
Step 2 of 2: adenylosuccinate lyase (EC 4.3.2.2). Genes: purB (E0W69_011005, A0A5P2G1W7)
  (2S)-2-[5-amino-1-(5-phospho-beta-D-ribosyl)imidazole-4-carboxamido]succinate = 5-amino-1-(5-phospho-beta-D-ribosyl)imidazole-4-carboxamide + fumarate [RHEA:23920]
  N(6)-(1,2-dicarboxyethyl)-AMP = fumarate + AMP [RHEA:16853]

Pathway: AMP biosynthesis via de novo pathway (purine metabolism) in Rhizosphaericola mali.
